Organism: Synechococcus sp. PCC 11901
Source: CyanoCyc_PCC11901 (gene list; steps from MetaCyc) (computationally predicted pathway/genome database)

Reactions in order:
1. coenzyme A + a [pyruvate dehydrogenase E2 protein] N6-S-acetyldihydrolipoyl-L-lysine => acetyl-CoA + a [pyruvate dehydrogenase E2 protein] N6-dihydrolipoyl-L-lysine (EC 2.3.1.12)
   follows step 3
2. a [pyruvate dehydrogenase E2 protein] N6-dihydrolipoyl-L-lysine + NAD+ => a [pyruvate dehydrogenase E2 protein] N6-lipoyl-L-lysine + NADH + H+ (EC 1.8.1.4)
3. pyruvate + a [pyruvate dehydrogenase E2 protein] N6-lipoyl-L-lysine + H+ => a [pyruvate dehydrogenase E2 protein] N6-S-acetyldihydrolipoyl-L-lysine + CO2 (EC 1.2.4.1)

Genes (2): FEK30_RS09770, FEK30_RS05840

The pathway described above is: pyruvate decarboxylation to acetyl CoA I

Identifier: PYRUVDEHYD-PWY
Synonyms: pyruvate dehydrogenase complex; acetyl-CoA biosynthesis I (pyruvate dehydrogenase complex); pyruvic acid decarboxylation to acetyl CoA; pyruvate dehydrogenase system
Pathway class: Acetyl-CoA Biosynthesis; Carboxylic Acid Degradation
Part of: superpathway of cytosolic glycolysis (plants), pyruvate dehydrogenase and TCA cycle
Linked pathways: pyruvate -> Glycolysis; acetyl-CoA -> TCA cycle
Expected taxonomic range: Archaea; Eukaryota; Bacteria
Key reactions: pyruvate dehydrogenase
References: PMID 9655933, 12795594, 8948633, 3141576, 12411477, 9439886, 12631264, 11752427

Summary (from the reference record of this pathway):
General Background

2-oxo acid dehydrogenase complexes convert 2-oxo acids to the corresponding acyl-CoA derivatives and produce NADH and CO2 in an irreversible reaction. Five members of this family are known at present, including the pyruvate dehydrogenase complex (PDHC - this pathway), the 2-oxoglutarate dehydrogenase complex (OGDHC), the branched-chain α-keto acid dehydrogenase complex (BCDHC), the glycine cleavage complex (GDHC), and the acetoin dehydrogenase complex (ADHC). They all function at strategic points in (usually aerobic) catabolic pathways and are subject to stringent control [PMID 9655933].

With the exception of GDHC, the 2-oxo acid dehydrogenase complexes share a common structure. They consist of three main components, namely a 2-oxo acid dehydrogenase (E1), a dihydrolipoamide acyltransferase (E2), and dihydrolipoamide dehydrogenase (E3). In Gram-positive bacteria and mitochondria, the E1 component is a heterodimer composed of two subunits, while in Gram-negative bacteria it is made of a single type of subunit.

In all cases described so far, many copies of each subunit assemble to form the full complex. For example, the Escherichia coli K-12 pyruvate dehydrogenase comprises 24, 24, and 12 units of the E1, E2, and E3 components, respectively. The core of the complex is made of either 24 (Gram-negative bacteria) or 60 (mitochondria) E2 units, which contain the lipoyl active site in the form of lipoyllysine, as well as binding sites for the other two subunits. E1, which contains a thiamin diphosphate cofactor, catalyzes the binding of the 2-oxo acid to the lipoyl group of E2, which then transfers an acyl group (the nature of the acyl group depends on the particular enzyme) to coenzyme A, forming an acyl-CoA. During this transfer, the lipoyl group is reduced to dihydrolipoyl. E3 then transfers the protons to NAD, forming NADH and restoring the dihydrolipoyllysine group back to lipoyllysine.

Cryoelectron microscopy of PDHC from Geobacillus stearothermophilus [PMID 12411477] and ox kidney [PMID 11752427] has revealed that the E2 inner core is surrounded by an outer shell of E1 and E3 components, with the lipoyl domains confined to the annular space between them where they must make successive journeys between the three types of active sites (E1-E3), which are physically far apart [PMID 12795594].

About This Pathway

In the pathway illustrated here, pyruvate is converted to acetyl-CoA and CO2, a key reaction of central metabolism, which links the substrate-level phosphorylation pathway glycolysis (which ends with the generation of pyruvate) to the TCA cycle I (prokaryotic), which accepts the input of acetyl-CoA.

The pyruvate dehydrogenase, which in Escherichia coli consists of 24 E1 subunits, 24 E2 subunits, and 12 E3 subunits, catalyzes three reactions that constitute a cycle. The three reactions can be summarized by the reaction

pyruvate + coenzyme A + NAD+ ↔ acetyl-CoA + CO2 + NADH.

During aerobic growth of Escherichia coli the cycle is an essential source of acetyl-CoA to feed the TCA cycle I (prokaryotic) and thereby to satisfy the cellular requirements for the precursor metabolites it forms. Mutant strains defective in the complex require an exogenous source of acetate during aerobic growth, but not under anaerobic conditions,since during anaerobic growth pyruvate formate lyase generates acetyl-CoA from pyruvate. Mutant strains lacking pyruvate formate lyase have the reverse phenotype [ECOSAL].

In some strains of Mycoplasma pneumoniae the multienzyme complex reaction is part of an alternate path from phosphoenolpyruvate to oxaloacetate [PMID 8948633, 9439886, 3141576].

Plants have two forms of pyruvate dehydrogenase complex, one in the plastid and the other in the mitochondrion. The two complexes have distinct physiological roles. The plastid pyruvate dehydrogenase complex provides the main acetyl-CoA source for de novo fatty acid biosynthesis (fatty acid biosynthesis initiation I). The mitochondrial complex provides acetyl-CoA for the TCA cycle I (prokaryotic) cycle and NADH for oxidative phosphorylation. Both complexes are feedback inhibited by acetyl-CoA and NADH. However the two complexes differ in other aspects of enzyme characteristics. The mitochondrial complex but not the plastid one is regulated by phosphorylation. The plastid complex requires higher Mg2+ concentration and more alkaline pH for maximal enzyme activity [PMID 12631264].
